One subsystem of 451644.16 (emmamglass/ProbioticsAndWomensHealth), a genome-scale metabolic model of Mycolicibacterium senegalense: 32 reactions and 47 genes.
The model file names no subsystems; reactions are grouped by the subsystem or pathway that their identifiers have in BiGG, VMH, KEGG or MetaCyc, so a group may be only a fragment of its pathway.
Gene identifiers with a prefix, such as micc:AUP74_02000, appear to be sequence matches in KEGG and can belong to other species.

reaction | equation | compartment | EC | gene rule | PMID
Adrenaline Oxidase | L-Adrenaline + H2O + O2 -> 3,4-Dihydroxymandelaldehyde + H2O2 + Methanamine | cytosol | 1.4.3.4 | micc:AUP74_02000 or mft:XA26_34530 or mft:XA26_20340 or sgs:AVL59_19600 or mmal:CKJ54_00815 | -
3,4-Dihydroxyphenylglycolaldehyde Reductase | NADH + H+ + 3,4-Dihydroxymandelaldehyde <-> 3,4-Dihydroxyphenylethyleneglycol + NAD | cytosol | 1.1.1.1 | mft:XA26_33660 or bts:Btus_1061 or msm:MSMEG_2048 or myv:G155_05085 or bxe:Bxe_B2518 or hya:HY04AAS1_1631 or reh:H16_B0517 or msm:MSMEG_6616 or mfj:MFLOJ_58300 or rav:AAT18_15885 or bxe:Bxe_B2357 or reh:H16_B1699 or alo:CRK58325 or efl:EF62_0496 or msm:MSMEG_0127 or mrh:MycrhN_5192 or mft:XA26_02520 or myv:G155_00805 or msm:MSMEG_1138 or rrz:CS378_05535 or mft:XA26_38970 or ppq:PPSQR21_025320 or msm:MSMEG_3464 or mphl:MPHLCCUG_04232 or nah:F5544_23755 or lbj:LBJ_2359 or mdx:BTO20_12475 or halr:EFA46_010005 | -
S-Adenosyl-L-methionine:catechol O-methyltransferase | S-Adenosyl-L-methionine + 3,4-Dihydroxyphenylethyleneglycol <-> 3-Methoxy-4-hydroxyphenylethyleneglycol + S-Adenosyl-homocysteine + H+ | cytosol | 2.1.1.6 | mft:XA26_34750 | -
Adrenaline O-Methyltransferase | S-Adenosyl-L-methionine + L-Adrenaline <-> S-Adenosyl-homocysteine + H+ + L-Metanephrine | cytosol | 2.1.1.6 | mft:XA26_34750 | -
S-Adenosyl-L-methionine:catechol O-methyltransferase | Dihydroxymandelic acid + S-Adenosyl-L-methionine <-> Vanillylmandelic acid + S-Adenosyl-homocysteine + H+ | cytosol | 2.1.1.6 | mft:XA26_34750 | -
RXN6666-7 | S-Adenosyl-L-methionine + Dopamine <-> S-Adenosyl-homocysteine + H+ + 3-Methoxytyramine | cytosol | 2.1.1.6 | mft:XA26_34750 | -
S-Adenosyl-L-methionine:catechol O-methyltransferase | Homoprotocatechuate + S-Adenosyl-L-methionine <-> Homovanillate + S-Adenosyl-homocysteine + H+ | cytosol | 2.1.1.25, 2.1.1.6 | mft:XA26_34750 | -
Noradrenaline O-Methyltransferase | S-Adenosyl-L-methionine + Arterenol <-> S-Adenosyl-homocysteine + H+ + L-Normetanephrine | cytosol | 2.1.1.6 | mft:XA26_34750 | -
Normetanephrine Oxidase | L-Normetanephrine + H2O + O2 -> 3-Methoxy-4-hydroxyphenylglycolaldehyde + NH3 + H2O2 | cytosol | 1.4.3.4 | micc:AUP74_02000 or mft:XA26_34530 or mft:XA26_20340 or sgs:AVL59_19600 or mmal:CKJ54_00815 | -
3-Methoxy-4-hydroxyphenylglycolaldehyde:NADP+ oxidoreductase | H2O + NADP + 3-Methoxy-4-hydroxyphenylglycolaldehyde <-> NADPH + 2 H+ + Vanillylmandelic acid | cytosol | 1.2.1.5 | roa:Pd630_LPD05887 | -
3-Methoxy-4-hydroxyphenylglycolaldehyde:NAD+ oxidoreductase | 3-Methoxy-4-hydroxyphenylglycolaldehyde + H2O + NAD <-> NADH + 2 H+ + Vanillylmandelic acid | cytosol | 1.2.1.3, 1.2.1.5 | roa:Pd630_LPD05887 | -
3-Methoxy-4-hydroxyphenylacetaldehyde:NAD+ oxidoreductase | 3-Methoxy-4-hydroxyphenylacetaldehyde + H2O + NAD <-> NADH + 2 H+ + Homovanillate | cytosol | 1.2.1.5 | roa:Pd630_LPD05887 | -
3-Methoxy-4-hydroxyphenylacetaldehyde:NADP+ oxidoreductase | H2O + NADP + 3-Methoxy-4-hydroxyphenylacetaldehyde <-> NADPH + 2 H+ + Homovanillate | cytosol | 1.2.1.5 | roa:Pd630_LPD05887 | -
3-Methoxytyramine:Oxygen Oxidoreductase (Deaminating) (Copper-Containing) | 3-Methoxytyramine + H2O + O2 -> 3-Methoxy-4-hydroxyphenylacetaldehyde + NH3 + H2O2 | cytosol | 1.4.3.4 | micc:AUP74_02000 or mft:XA26_34530 or mft:XA26_20340 or sgs:AVL59_19600 or mmal:CKJ54_00815 | -
Metanephrine Oxidase | L-Metanephrine + H2O + O2 -> H2O2 + Methanamine + 3-Methoxy-4-hydroxyphenylglycolaldehyde | cytosol | 1.4.3.4 | micc:AUP74_02000 or mft:XA26_34530 or mft:XA26_20340 or sgs:AVL59_19600 or mmal:CKJ54_00815 | -
3,4-Dihydroxyphenylglycolaldehyde Dehydrogenase | H2O + NAD + 3,4-Dihydroxymandelaldehyde <-> NADH + 2 H+ + Dihydroxymandelic acid | cytosol | 1.2.1.3, 1.2.1.5 | roa:Pd630_LPD05887 | -
3,4-Dihydroxymandelaldehyde:NADP+ oxidoreductase | H2O + NADP + 3,4-Dihydroxymandelaldehyde <-> NADPH + 2 H+ + Dihydroxymandelic acid | cytosol | 1.2.1.5 | roa:Pd630_LPD05887 | -
4-(2-Aminoethyl)-1,2-benzenediol:oxygen | Dopamine + H2O + O2 -> Protocatechuatealdehyde + NH3 + H2O2 | cytosol | 1.4.3.21, 1.4.3.4, 1.4.3.6 | micc:AUP74_02000 or msm:MSMEG_2526 or mgo:AFA91_12450 or myv:G155_17470 or mft:XA26_34530 or mft:XA26_20340 or sgs:AVL59_19600 or mmal:CKJ54_00815 | -
3,4-Dihydroxyphenylacetaldehyde:NAD+ oxidoreductase | H2O + NAD + Protocatechuatealdehyde <-> NADH + 2 H+ + Homoprotocatechuate | cytosol | 1.2.1.29, 1.2.1.3, 1.2.1.5 | roa:Pd630_LPD05887 | -
3,4-Dihydroxyphenylacetaldehyde:NADP+ oxidoreductase | H2O + NADP + Protocatechuatealdehyde <-> NADPH + 2 H+ + Homoprotocatechuate | cytosol | 1.2.1.5 | roa:Pd630_LPD05887 | -
Tyramine:oxygen oxidoreductase(deaminating)(flavin-containing) | Tyramine + H2O + O2 -> 4-Hydroxyphenylacetaldehyde + NH3 + H2O2 | cytosol | 1.4.3.21, 1.4.3.4, 1.4.3.6 | micc:AUP74_02000 or msm:MSMEG_2526 or mgo:AFA91_12450 or myv:G155_17470 or mft:XA26_34530 or mft:XA26_20340 or sgs:AVL59_19600 or mmal:CKJ54_00815 | -
4-Hydroxyphenylacetaldehyde:NADP+ oxidoreductase | H2O + NADP + 4-Hydroxyphenylacetaldehyde <-> NADPH + 2 H+ + 4-Hydroxyphenylacetate | cytosol | 1.2.1.5 | roa:Pd630_LPD05887 | -
4-Hydroxyphenylacetaldehyde:NAD+ oxidoreductase | H2O + NAD + 4-Hydroxyphenylacetaldehyde <-> NADH + 2 H+ + 4-Hydroxyphenylacetate | cytosol | 1.2.1.29, 1.2.1.5, 1.2.1.53 | roa:Pd630_LPD05887 | -
4-Hydroxyphenylethanol:NAD+ oxidoreductase | NADH + H+ + 4-Hydroxyphenylacetaldehyde <-> Tyrosol + NAD | cytosol | 1.1.1.1, 1.1.1.90 | mft:XA26_20320 | -
Noradrenaline Oxidase | Arterenol + H2O + O2 -> NH3 + H2O2 + 3,4-Dihydroxymandelaldehyde | cytosol | 1.4.3.4 | micc:AUP74_02000 or mft:XA26_34530 or mft:XA26_20340 or sgs:AVL59_19600 or mmal:CKJ54_00815 | -
3-Fumarylpyruvate Fumarylhydrolase | 3-Fumarylpyruvate + H2O -> Pyruvate + H+ + Fumarate | cytosol | 3.7.1.-, 3.7.1.20, 3.7.1.5 | arl:AFL94_05020 or myv:G155_29520 | -
rxn01203 | Pyruvate + 4-Oxobutanoate <-> 2,4-Dihydroxyhept-2-enedioate | cytosol | 4.1.2.- | myv:G155_12065 | -
3,4-Dihydroxy-L-Phenylalanine:Oxygen 4,5-Oxidoreductase (Recyclizing) | L-Dopa + O2 -> 4-(L-Alanin-3-yl)-2-hydroxy-cis,cis-muconate 6-semialdehyde + H+ | cytosol | 1.13.11.-, 1.13.11.29 | mtv:RVBD_0781 or mft:XA26_00320 | -
Homogentisate 1,2-dioxygenase | Homogentisate + O2 -> 4-Maleylacetoacetate + H+ | cytosol | 1.13.11.5 | myv:G155_10135 | -
4-Fumarylacetoacetate fumarylhydrola | Fumarylacetoacetate + H2O -> H+ + Fumarate + Acetoacetate | cytosol | 3.7.1.2 | bts:Btus_1635 | -
5-Oxopent-3-ene-1,2,5-tricarboxylate carboxy-lyase | 5-Carboxy-2-oxohept-3-enedioate + H+ -> 2-Hydroxyhepta-2,4-dienedioate + CO2 | cytosol | 4.1.1.68 | sti:Sthe_2803 | -
rxn02885 | 2-Oxohept-3-enedioate <-> 2-Hydroxyhepta-2,4-dienedioate | cytosol | 5.3.2.M1, 5.3.3.- | sti:Sthe_2803 | -

Genes: micc:AUP74_02000, mft:XA26_34530, mft:XA26_20340, sgs:AVL59_19600, mmal:CKJ54_00815, msm:MSMEG_2526, mgo:AFA91_12450, myv:G155_17470, mft:XA26_33660, bts:Btus_1061, msm:MSMEG_2048, myv:G155_05085, bxe:Bxe_B2518, hya:HY04AAS1_1631, reh:H16_B0517, msm:MSMEG_6616, mfj:MFLOJ_58300, rav:AAT18_15885, bxe:Bxe_B2357, reh:H16_B1699, alo:CRK58325, efl:EF62_0496, msm:MSMEG_0127, mrh:MycrhN_5192, mft:XA26_02520, myv:G155_00805, msm:MSMEG_1138, rrz:CS378_05535, mft:XA26_38970, ppq:PPSQR21_025320, msm:MSMEG_3464, mphl:MPHLCCUG_04232, nah:F5544_23755, lbj:LBJ_2359, mdx:BTO20_12475, halr:EFA46_010005, arl:AFL94_05020, myv:G155_29520, mtv:RVBD_0781, mft:XA26_00320, myv:G155_12065, mft:XA26_34750, myv:G155_10135, bts:Btus_1635, roa:Pd630_LPD05887, sti:Sthe_2803, mft:XA26_20320

Subsystem: Tyrosine metabolism